Organism: Eragrostis tef
Source: PlantRegMap (part 6 of 7)
Method: promoter scan with the factor's binding motif, no further support

Genes with the motif in their promoter, continued:
maker-scaffold1728-snap-gene-1.36, maker-scaffold17343-augustus-gene-0.4, maker-scaffold3449-augustus-gene-1.37, augustus_masked-scaffold2154-abinit-gene-0.2, maker-scaffold2011-augustus-gene-0.27, maker-scaffold2743-augustus-gene-0.24, augustus_masked-scaffold2243-abinit-gene-0.6, maker-scaffold8112-snap-gene-0.31, maker-scaffold5483-augustus-gene-0.26, maker-scaffold226-snap-gene-1.43, maker-scaffold8623-augustus-gene-0.52, maker-scaffold781-augustus-gene-4.44, maker-scaffold1951-augustus-gene-1.27, maker-scaffold6155-augustus-gene-0.25, maker-scaffold6568-snap-gene-0.21, maker-scaffold3807-snap-gene-0.40, maker-scaffold158-snap-gene-0.6, snap_masked-scaffold2933-abinit-gene-0.20, maker-scaffold7202-augustus-gene-0.29, maker-scaffold1979-augustus-gene-0.33, maker-scaffold7596-augustus-gene-0.20, maker-scaffold1376-augustus-gene-1.31, maker-scaffold9182-snap-gene-0.47, augustus_masked-scaffold6255-abinit-gene-1.6, maker-scaffold1304-augustus-gene-1.46,
maker-scaffold12240-snap-gene-0.16, maker-scaffold4919-augustus-gene-0.43, maker-scaffold5205-augustus-gene-0.24, maker-scaffold5342-snap-gene-0.28, maker-scaffold82-snap-gene-3.25, maker-scaffold3412-snap-gene-2.40, maker-scaffold2500-snap-gene-0.38, maker-scaffold3069-snap-gene-0.30, maker-scaffold11158-snap-gene-0.40, maker-scaffold3668-augustus-gene-0.23, maker-scaffold6625-augustus-gene-0.11, maker-scaffold29-snap-gene-0.38, maker-scaffold2318-augustus-gene-0.28, maker-scaffold9806-augustus-gene-0.27, maker-scaffold4482-snap-gene-0.25, maker-scaffold6439-snap-gene-0.35, maker-scaffold217-augustus-gene-1.38, maker-scaffold3140-augustus-gene-1.51, maker-scaffold1501-snap-gene-0.15, snap_masked-scaffold1607-abinit-gene-1.11, maker-scaffold13169-augustus-gene-0.9, maker-scaffold1246-augustus-gene-1.28, maker-scaffold8800-augustus-gene-1.20, maker-scaffold3767-snap-gene-1.31, maker-scaffold1814-snap-gene-0.51,
maker-scaffold473-augustus-gene-0.20, maker-scaffold7963-snap-gene-0.37, maker-scaffold4468-snap-gene-0.29, maker-scaffold458-augustus-gene-2.33, snap_masked-scaffold4288-abinit-gene-0.34, maker-scaffold14029-augustus-gene-0.17, maker-scaffold883-augustus-gene-3.31, augustus_masked-C8395629-abinit-gene-0.0, maker-scaffold10974-snap-gene-0.27, maker-scaffold2885-augustus-gene-0.20, augustus_masked-scaffold3851-abinit-gene-1.7, maker-scaffold1201-augustus-gene-1.27, maker-scaffold3378-augustus-gene-0.28, maker-scaffold2938-augustus-gene-1.56, maker-scaffold3764-augustus-gene-0.32, maker-scaffold4179-snap-gene-0.32, maker-scaffold7989-augustus-gene-1.29, snap_masked-scaffold3270-abinit-gene-0.17, maker-scaffold261-snap-gene-1.32, snap_masked-scaffold21989-abinit-gene-0.2, maker-scaffold5799-augustus-gene-0.27, maker-scaffold1984-augustus-gene-0.29, maker-scaffold2717-augustus-gene-0.39, maker-scaffold1064-augustus-gene-0.34, maker-scaffold80-snap-gene-0.37,
maker-scaffold1387-augustus-gene-0.32, maker-scaffold18403-snap-gene-0.25, maker-scaffold4194-augustus-gene-2.33, maker-scaffold3531-augustus-gene-0.26, augustus_masked-scaffold3293-abinit-gene-0.0, maker-scaffold110-snap-gene-0.25, maker-scaffold3682-augustus-gene-2.29, maker-scaffold1186-augustus-gene-0.20, maker-scaffold2168-augustus-gene-0.49, maker-scaffold2732-snap-gene-0.33, snap_masked-scaffold5322-abinit-gene-1.26, maker-scaffold6409-snap-gene-0.38, maker-scaffold792-snap-gene-0.20, snap_masked-scaffold1772-abinit-gene-0.22, maker-scaffold519-augustus-gene-0.21, maker-scaffold9358-augustus-gene-0.36, snap_masked-scaffold7822-abinit-gene-0.14, maker-scaffold11836-snap-gene-0.54, maker-scaffold9235-snap-gene-0.21, maker-scaffold2421-snap-gene-0.34, augustus_masked-scaffold6020-abinit-gene-0.2, maker-scaffold7249-snap-gene-0.31, snap_masked-scaffold7477-abinit-gene-0.1, maker-scaffold6342-snap-gene-0.42, augustus_masked-scaffold14236-abinit-gene-0.0,
maker-scaffold1636-snap-gene-0.38, maker-scaffold10720-snap-gene-0.33, maker-scaffold4438-augustus-gene-0.36, maker-scaffold2-snap-gene-2.38, maker-scaffold2391-augustus-gene-0.25, maker-scaffold2868-snap-gene-0.39, augustus_masked-scaffold4555-abinit-gene-0.0, maker-scaffold2045-augustus-gene-1.30, maker-scaffold364-augustus-gene-2.34, augustus_masked-scaffold2525-abinit-gene-0.0, maker-scaffold3294-augustus-gene-0.31, maker-scaffold243-augustus-gene-0.32, snap_masked-scaffold9162-abinit-gene-0.30, snap_masked-scaffold525-abinit-gene-3.27, maker-scaffold1050-snap-gene-0.51, snap_masked-scaffold116-abinit-gene-1.12, maker-scaffold3640-augustus-gene-0.5, maker-scaffold7537-augustus-gene-0.19, augustus_masked-scaffold9560-abinit-gene-0.7, maker-scaffold6245-augustus-gene-1.22, maker-scaffold4986-snap-gene-0.25, maker-scaffold3807-augustus-gene-1.45, maker-scaffold1430-snap-gene-0.36, snap_masked-scaffold3660-abinit-gene-0.15, maker-scaffold1596-snap-gene-0.37,
snap_masked-scaffold2740-abinit-gene-0.16, maker-scaffold3590-augustus-gene-1.27, augustus_masked-scaffold981-abinit-gene-0.4, maker-scaffold1197-augustus-gene-3.47, augustus_masked-scaffold664-abinit-gene-0.8, augustus_masked-scaffold1327-abinit-gene-5.9, maker-scaffold3648-augustus-gene-0.19, snap_masked-scaffold383-abinit-gene-2.22, maker-scaffold2197-augustus-gene-1.39, snap_masked-scaffold3854-abinit-gene-1.11, maker-scaffold12918-augustus-gene-0.5, maker-scaffold7427-snap-gene-0.50, maker-scaffold6970-snap-gene-0.7, maker-scaffold3449-augustus-gene-0.33, maker-scaffold4605-augustus-gene-0.30, maker-scaffold4145-snap-gene-0.30, maker-scaffold143-snap-gene-0.26, maker-scaffold1455-augustus-gene-1.26, maker-scaffold2345-augustus-gene-3.20, maker-scaffold1142-augustus-gene-0.37, maker-scaffold3096-augustus-gene-0.25, maker-scaffold12935-snap-gene-0.25, maker-scaffold2452-snap-gene-2.37, maker-scaffold3784-snap-gene-0.44, maker-scaffold7710-snap-gene-0.20,
maker-scaffold415-snap-gene-0.28, maker-scaffold5499-augustus-gene-0.30, maker-scaffold15706-snap-gene-0.36, maker-scaffold5160-snap-gene-0.48, maker-scaffold256-augustus-gene-1.27, maker-scaffold8752-snap-gene-0.7, maker-scaffold6897-augustus-gene-1.14, maker-scaffold106-snap-gene-1.30, maker-scaffold9006-augustus-gene-0.24, maker-scaffold2153-augustus-gene-0.23, snap_masked-scaffold8814-abinit-gene-0.10, maker-scaffold2728-augustus-gene-0.16, maker-scaffold879-snap-gene-0.25, snap_masked-scaffold594-abinit-gene-1.9, maker-scaffold1733-snap-gene-1.24, maker-scaffold53-augustus-gene-1.16, maker-scaffold8157-augustus-gene-0.20, maker-scaffold7028-snap-gene-0.46, maker-scaffold364-snap-gene-1.37, snap_masked-scaffold955-abinit-gene-2.36, maker-scaffold1022-augustus-gene-1.37, maker-scaffold632-snap-gene-0.53, maker-scaffold2804-snap-gene-0.27, maker-scaffold13385-snap-gene-0.13, maker-scaffold620-augustus-gene-0.20,
augustus_masked-scaffold10585-abinit-gene-0.6, maker-scaffold9713-snap-gene-0.45, maker-scaffold16564-augustus-gene-0.15, maker-scaffold1336-augustus-gene-1.13, maker-scaffold4723-augustus-gene-1.34, augustus_masked-C8428841-abinit-gene-0.0, augustus_masked-scaffold3102-abinit-gene-0.9, augustus_masked-scaffold8268-abinit-gene-0.4, maker-scaffold6207-snap-gene-0.34, maker-scaffold2264-augustus-gene-0.43, maker-scaffold3605-snap-gene-0.24, maker-scaffold5816-snap-gene-1.21, snap_masked-scaffold4802-abinit-gene-2.13, snap_masked-scaffold5218-abinit-gene-0.21, maker-scaffold3838-augustus-gene-2.29, maker-scaffold10598-augustus-gene-0.29, maker-scaffold387-augustus-gene-1.18, maker-scaffold2500-snap-gene-2.23, snap_masked-scaffold2300-abinit-gene-0.17, augustus_masked-scaffold4600-abinit-gene-1.4, snap_masked-scaffold1239-abinit-gene-0.17, maker-scaffold2194-snap-gene-0.23, maker-scaffold1528-snap-gene-1.5, augustus_masked-scaffold444-abinit-gene-2.10, maker-scaffold1632-snap-gene-0.43,
maker-scaffold2944-snap-gene-0.35, augustus_masked-scaffold917-abinit-gene-0.8, augustus_masked-scaffold1477-abinit-gene-0.1, maker-scaffold4674-augustus-gene-0.39, maker-scaffold1301-snap-gene-1.35, snap_masked-scaffold786-abinit-gene-2.12, maker-scaffold6101-snap-gene-1.30, maker-scaffold626-augustus-gene-0.19, maker-scaffold1753-snap-gene-1.34, snap_masked-scaffold16029-abinit-gene-0.14, augustus_masked-scaffold5321-abinit-gene-1.3, maker-scaffold1911-augustus-gene-0.30, snap_masked-scaffold118-abinit-gene-1.41, augustus_masked-scaffold2477-abinit-gene-1.8, maker-scaffold5782-snap-gene-0.22, maker-scaffold36-augustus-gene-1.22, maker-scaffold1662-snap-gene-1.11, maker-scaffold1801-augustus-gene-0.25, maker-scaffold4585-augustus-gene-1.32, maker-scaffold647-snap-gene-2.48, maker-scaffold7129-snap-gene-0.10, snap_masked-scaffold13700-abinit-gene-0.2, maker-scaffold2481-augustus-gene-1.15, maker-scaffold768-augustus-gene-0.30, maker-scaffold6345-snap-gene-1.34,
maker-scaffold1224-snap-gene-0.29, maker-scaffold529-augustus-gene-0.29, augustus_masked-scaffold2778-abinit-gene-0.9, maker-scaffold1976-snap-gene-0.26, augustus_masked-scaffold3816-abinit-gene-0.5, maker-scaffold3982-augustus-gene-0.28, maker-scaffold150-augustus-gene-0.28, maker-scaffold2113-snap-gene-0.47, maker-scaffold4174-augustus-gene-1.37, maker-scaffold7034-augustus-gene-1.36, maker-scaffold1996-snap-gene-0.30, maker-scaffold1493-augustus-gene-2.39, maker-scaffold4809-snap-gene-0.15, maker-scaffold4156-augustus-gene-0.39, augustus_masked-scaffold4168-abinit-gene-0.7, maker-scaffold128-snap-gene-0.43, augustus_masked-scaffold4452-abinit-gene-0.1, maker-scaffold4871-augustus-gene-0.30, maker-scaffold357-snap-gene-0.47, maker-scaffold1595-augustus-gene-3.9, maker-scaffold3229-snap-gene-0.26, maker-scaffold2252-augustus-gene-0.48, maker-scaffold2116-augustus-gene-1.23, maker-scaffold2476-snap-gene-2.15, maker-scaffold4163-augustus-gene-0.29,
maker-scaffold5214-snap-gene-0.42, maker-scaffold66-snap-gene-0.16, maker-scaffold404-augustus-gene-0.47, maker-scaffold1632-augustus-gene-0.35, maker-scaffold3746-snap-gene-0.27, maker-scaffold2088-snap-gene-0.35, maker-scaffold4730-augustus-gene-0.28, augustus_masked-scaffold1052-abinit-gene-0.0, snap_masked-scaffold7651-abinit-gene-0.1, maker-scaffold1477-snap-gene-0.27, maker-scaffold3078-augustus-gene-1.22, augustus_masked-scaffold2066-abinit-gene-0.12, snap_masked-scaffold498-abinit-gene-0.15, maker-scaffold3244-snap-gene-0.43, snap_masked-scaffold1291-abinit-gene-0.13, maker-scaffold718-augustus-gene-0.44, maker-scaffold317-augustus-gene-0.25, augustus_masked-scaffold13427-abinit-gene-0.0, maker-scaffold664-snap-gene-0.33, maker-scaffold7538-snap-gene-0.28, maker-scaffold369-snap-gene-0.14, maker-scaffold301-snap-gene-0.29, maker-scaffold4546-snap-gene-0.53, augustus_masked-scaffold8089-abinit-gene-0.11, maker-scaffold2913-augustus-gene-0.28,
augustus_masked-scaffold1824-abinit-gene-0.2, snap_masked-scaffold2140-abinit-gene-0.10, maker-scaffold3590-snap-gene-1.41, maker-scaffold3116-augustus-gene-1.47, maker-scaffold6217-augustus-gene-0.19, maker-scaffold1501-snap-gene-0.13, maker-scaffold2107-augustus-gene-1.11, augustus_masked-scaffold105-abinit-gene-6.8, maker-scaffold4952-snap-gene-0.47, snap_masked-scaffold6518-abinit-gene-0.20, snap_masked-scaffold1027-abinit-gene-1.15, maker-scaffold699-snap-gene-2.36, snap_masked-scaffold5446-abinit-gene-0.18, maker-scaffold5855-snap-gene-0.29, maker-scaffold7330-augustus-gene-0.3, maker-scaffold4293-augustus-gene-0.27, maker-scaffold1118-snap-gene-0.49, maker-scaffold17828-snap-gene-0.3, maker-scaffold326-augustus-gene-0.43, maker-scaffold2950-snap-gene-2.8, maker-scaffold3677-augustus-gene-0.30, maker-scaffold2464-snap-gene-0.41, maker-scaffold6292-snap-gene-0.28, augustus_masked-scaffold1326-abinit-gene-0.2, maker-scaffold8431-snap-gene-0.20,
maker-scaffold2264-augustus-gene-0.48, maker-scaffold1404-snap-gene-2.23, maker-scaffold4011-augustus-gene-0.31, augustus_masked-scaffold6175-abinit-gene-0.0, maker-scaffold5691-snap-gene-0.7, snap_masked-scaffold5286-abinit-gene-0.27, maker-scaffold6266-augustus-gene-0.25, maker-scaffold1028-augustus-gene-2.29, maker-scaffold1421-augustus-gene-0.29, maker-scaffold6523-augustus-gene-1.11, maker-scaffold1599-snap-gene-0.28, maker-scaffold10236-snap-gene-0.50, augustus_masked-scaffold3487-abinit-gene-0.10, maker-scaffold10559-snap-gene-0.37, snap_masked-scaffold4186-abinit-gene-0.16, maker-scaffold75-snap-gene-0.29, maker-scaffold5550-snap-gene-0.44, maker-scaffold954-augustus-gene-0.45, maker-scaffold10769-snap-gene-0.26, maker-scaffold3135-snap-gene-0.28, maker-scaffold6918-augustus-gene-0.22, maker-scaffold4608-snap-gene-0.37, maker-scaffold461-snap-gene-0.57, snap_masked-scaffold10960-abinit-gene-1.28, augustus_masked-scaffold3042-abinit-gene-0.8,
maker-scaffold202-augustus-gene-3.35, maker-scaffold4589-snap-gene-0.41, maker-scaffold4032-snap-gene-0.22, maker-scaffold1942-augustus-gene-1.30, maker-scaffold6042-augustus-gene-1.51, augustus_masked-scaffold3519-abinit-gene-1.0, maker-scaffold18-snap-gene-0.28, maker-scaffold8087-snap-gene-0.30, maker-scaffold2913-snap-gene-1.44, maker-scaffold10694-augustus-gene-0.22, maker-scaffold4053-augustus-gene-0.34, maker-scaffold4893-snap-gene-0.39, maker-scaffold2212-augustus-gene-0.43, maker-scaffold8269-snap-gene-0.65, maker-scaffold1344-snap-gene-1.54, maker-scaffold7505-augustus-gene-0.31, maker-scaffold2729-augustus-gene-0.39, maker-scaffold8549-snap-gene-0.43, maker-scaffold10598-augustus-gene-0.31, snap_masked-scaffold3283-abinit-gene-0.19, augustus_masked-scaffold1127-abinit-gene-0.4, maker-scaffold4860-augustus-gene-0.29, maker-scaffold2509-snap-gene-1.45, augustus_masked-scaffold3074-abinit-gene-0.7, maker-scaffold1596-snap-gene-2.37,
augustus_masked-scaffold1934-abinit-gene-1.14, maker-scaffold6468-augustus-gene-0.41, snap_masked-scaffold1012-abinit-gene-0.33, maker-scaffold3497-augustus-gene-0.32, maker-scaffold11768-snap-gene-0.9, maker-scaffold6671-snap-gene-2.31, maker-scaffold803-augustus-gene-1.54, maker-scaffold6342-augustus-gene-0.35, maker-scaffold5248-augustus-gene-0.1, maker-scaffold317-snap-gene-0.35, maker-scaffold1605-augustus-gene-1.42, maker-scaffold6753-augustus-gene-0.44, maker-scaffold5581-augustus-gene-0.18, maker-scaffold3184-snap-gene-0.14, maker-scaffold10663-augustus-gene-0.27, maker-scaffold1305-snap-gene-0.41, maker-scaffold3061-snap-gene-0.38, snap_masked-scaffold9768-abinit-gene-0.17, maker-scaffold521-augustus-gene-0.20, augustus_masked-scaffold8542-abinit-gene-0.0, maker-scaffold5871-snap-gene-0.43, maker-scaffold982-snap-gene-0.45, maker-scaffold679-augustus-gene-0.14, maker-scaffold2814-augustus-gene-0.32, maker-scaffold2794-snap-gene-0.34,
maker-scaffold2559-augustus-gene-1.39, maker-scaffold1639-augustus-gene-1.16, snap_masked-scaffold9539-abinit-gene-0.22, maker-scaffold4945-snap-gene-0.55, maker-scaffold5332-snap-gene-0.30, maker-scaffold4739-augustus-gene-0.24, maker-scaffold643-snap-gene-1.52, maker-scaffold226-augustus-gene-1.34, maker-scaffold6334-augustus-gene-0.16, maker-scaffold8920-snap-gene-0.8, maker-scaffold3569-augustus-gene-1.28, snap_masked-scaffold661-abinit-gene-2.28, snap_masked-scaffold2730-abinit-gene-0.25, maker-scaffold2271-snap-gene-0.7, maker-scaffold1102-snap-gene-0.40, augustus_masked-scaffold4190-abinit-gene-0.4, snap_masked-scaffold955-abinit-gene-2.41, maker-scaffold699-snap-gene-0.23, maker-scaffold5193-augustus-gene-1.15, maker-scaffold1341-snap-gene-0.29, maker-scaffold6031-augustus-gene-0.56, augustus_masked-scaffold4546-abinit-gene-0.0, maker-scaffold4380-augustus-gene-0.31, maker-scaffold105-augustus-gene-6.32, maker-scaffold1219-augustus-gene-1.54,
maker-scaffold1293-augustus-gene-0.38, maker-scaffold461-snap-gene-1.36, maker-scaffold3070-augustus-gene-0.22, maker-scaffold12134-snap-gene-0.18, maker-scaffold18173-snap-gene-0.19, maker-scaffold19279-snap-gene-0.16, maker-scaffold5550-snap-gene-1.43, maker-scaffold9581-augustus-gene-0.4, augustus_masked-scaffold1810-abinit-gene-0.3, maker-scaffold1336-snap-gene-0.50, snap_masked-scaffold7631-abinit-gene-1.23, maker-scaffold1186-augustus-gene-0.21, maker-scaffold4709-snap-gene-1.25, maker-scaffold926-augustus-gene-1.14, maker-scaffold1171-snap-gene-1.50, maker-scaffold3400-snap-gene-1.37, maker-scaffold2689-augustus-gene-0.20, snap_masked-scaffold15065-abinit-gene-0.7, maker-scaffold9823-snap-gene-0.16, maker-scaffold770-augustus-gene-0.43, maker-scaffold12369-augustus-gene-0.25, maker-scaffold9355-augustus-gene-0.20, maker-scaffold1244-augustus-gene-0.11, maker-scaffold9999-augustus-gene-0.11, maker-scaffold4636-augustus-gene-1.45,
maker-scaffold7706-snap-gene-0.28, maker-scaffold485-augustus-gene-0.26, maker-scaffold3194-augustus-gene-0.30, maker-scaffold554-augustus-gene-1.27, maker-scaffold15022-snap-gene-0.14, snap_masked-scaffold1197-abinit-gene-2.22, maker-scaffold4798-augustus-gene-2.45, maker-scaffold3701-augustus-gene-0.39, snap_masked-scaffold4440-abinit-gene-0.17, maker-scaffold7216-augustus-gene-0.32, maker-scaffold1083-augustus-gene-1.34, maker-scaffold6072-augustus-gene-1.43, maker-scaffold4235-augustus-gene-1.9, augustus_masked-scaffold1219-abinit-gene-1.6, maker-scaffold1477-augustus-gene-0.22, maker-scaffold984-snap-gene-1.48, maker-scaffold848-augustus-gene-1.41, augustus_masked-scaffold6594-abinit-gene-0.1, maker-scaffold5160-snap-gene-0.42, maker-scaffold17-snap-gene-1.45, maker-scaffold4826-snap-gene-0.31, snap_masked-scaffold3280-abinit-gene-2.19, maker-scaffold4139-snap-gene-0.33, maker-scaffold373-snap-gene-1.59, maker-scaffold473-snap-gene-2.25,
maker-scaffold496-snap-gene-0.28, maker-scaffold2745-augustus-gene-0.25, maker-scaffold3780-augustus-gene-1.31, maker-scaffold562-snap-gene-1.47, maker-scaffold5345-snap-gene-1.36, maker-scaffold587-augustus-gene-2.28, maker-scaffold3234-augustus-gene-0.55, maker-scaffold1276-snap-gene-0.17, maker-scaffold1508-augustus-gene-1.38, augustus_masked-scaffold3063-abinit-gene-0.6, maker-scaffold6655-snap-gene-0.24, maker-scaffold7931-augustus-gene-1.34, maker-scaffold5853-snap-gene-0.20, augustus_masked-scaffold990-abinit-gene-0.1, maker-scaffold5606-augustus-gene-1.17, maker-scaffold5072-snap-gene-0.30, maker-scaffold781-augustus-gene-3.40, snap_masked-scaffold2791-abinit-gene-0.22, maker-scaffold7591-augustus-gene-0.38, maker-scaffold1945-augustus-gene-0.33, maker-scaffold6857-augustus-gene-0.28, maker-scaffold3695-augustus-gene-0.24, maker-scaffold4570-snap-gene-0.35, maker-scaffold4729-snap-gene-0.23, maker-scaffold2744-augustus-gene-0.21,
maker-scaffold13043-augustus-gene-0.4, maker-scaffold9182-augustus-gene-0.42, maker-scaffold593-snap-gene-0.23, maker-scaffold5205-augustus-gene-0.22, snap_masked-scaffold3322-abinit-gene-1.5, maker-scaffold7459-snap-gene-0.3, augustus_masked-scaffold942-abinit-gene-1.5, snap_masked-scaffold1145-abinit-gene-0.12, maker-scaffold354-augustus-gene-0.33, maker-scaffold302-snap-gene-0.52, maker-scaffold8112-augustus-gene-0.23, maker-scaffold7344-snap-gene-0.20, maker-scaffold4299-augustus-gene-0.7, maker-scaffold3323-snap-gene-1.59, maker-scaffold10747-augustus-gene-0.19, maker-scaffold643-snap-gene-1.54, maker-scaffold1813-augustus-gene-0.31, maker-scaffold330-snap-gene-0.52, maker-scaffold1646-snap-gene-0.33, snap_masked-scaffold10155-abinit-gene-0.1, maker-scaffold8337-augustus-gene-0.16, maker-scaffold2404-augustus-gene-1.45, maker-scaffold372-augustus-gene-3.31, snap_masked-scaffold3423-abinit-gene-1.4, maker-scaffold553-snap-gene-0.26,
maker-scaffold2923-snap-gene-2.26, maker-scaffold563-snap-gene-0.40, maker-scaffold827-augustus-gene-0.32, snap_masked-scaffold14278-abinit-gene-0.4, maker-scaffold2985-augustus-gene-0.18, maker-scaffold2855-augustus-gene-0.39, maker-scaffold390-augustus-gene-2.52, maker-scaffold7756-snap-gene-0.24, maker-scaffold6078-augustus-gene-0.17, maker-scaffold344-snap-gene-1.42, maker-scaffold1130-snap-gene-1.28, maker-scaffold6915-snap-gene-0.44, augustus_masked-scaffold12654-abinit-gene-0.0, maker-scaffold3909-snap-gene-0.38, maker-scaffold9472-snap-gene-0.37, maker-scaffold6243-snap-gene-0.56, augustus_masked-scaffold3196-abinit-gene-2.4, maker-scaffold775-snap-gene-0.24, maker-scaffold8819-snap-gene-0.22, maker-scaffold2269-snap-gene-0.6, maker-scaffold3496-augustus-gene-0.38, snap_masked-scaffold3545-abinit-gene-0.6, maker-scaffold3562-augustus-gene-0.23, snap_masked-scaffold4359-abinit-gene-2.15, maker-scaffold11565-snap-gene-0.20,
maker-scaffold2879-snap-gene-0.9, augustus_masked-scaffold6646-abinit-gene-0.17, augustus_masked-scaffold5486-abinit-gene-2.0, maker-scaffold10392-augustus-gene-0.19, maker-scaffold6605-augustus-gene-0.26, maker-scaffold4990-snap-gene-0.25, maker-scaffold9364-augustus-gene-0.11, maker-scaffold4617-augustus-gene-0.13, maker-scaffold763-augustus-gene-0.25, maker-scaffold9496-augustus-gene-0.21, maker-scaffold3705-augustus-gene-1.43, augustus_masked-scaffold676-abinit-gene-0.8, maker-scaffold1919-snap-gene-1.25, maker-scaffold1154-snap-gene-0.31, augustus_masked-scaffold11497-abinit-gene-0.2, snap_masked-scaffold5322-abinit-gene-2.3, maker-scaffold1758-augustus-gene-3.33, maker-scaffold493-augustus-gene-2.16, maker-scaffold2261-snap-gene-1.52, maker-scaffold6407-snap-gene-0.32, maker-scaffold11922-augustus-gene-0.28, maker-scaffold1056-snap-gene-0.46, maker-scaffold9087-augustus-gene-0.57, maker-scaffold6561-snap-gene-0.23, maker-scaffold1051-snap-gene-0.72,
maker-scaffold848-snap-gene-1.50, maker-scaffold6472-snap-gene-0.38, maker-scaffold3435-snap-gene-0.42, maker-scaffold1981-augustus-gene-0.31, maker-scaffold3685-augustus-gene-1.50, maker-scaffold1433-snap-gene-1.56, maker-scaffold3634-snap-gene-0.38, maker-scaffold1672-augustus-gene-1.28, augustus_masked-scaffold867-abinit-gene-0.2, maker-scaffold2176-snap-gene-1.49, maker-scaffold2229-snap-gene-1.38, maker-scaffold2421-augustus-gene-0.30, maker-scaffold4435-augustus-gene-0.39, maker-scaffold931-augustus-gene-0.27, maker-scaffold1960-augustus-gene-0.19, snap_masked-scaffold7261-abinit-gene-0.9, maker-scaffold1607-augustus-gene-0.40, maker-scaffold7167-snap-gene-0.47, maker-scaffold2201-augustus-gene-0.31, maker-scaffold389-augustus-gene-1.40, maker-scaffold6549-augustus-gene-0.39, maker-scaffold3370-augustus-gene-0.4, maker-scaffold3014-snap-gene-0.31, maker-scaffold2112-snap-gene-3.29, maker-scaffold2994-snap-gene-0.48,
maker-scaffold1824-snap-gene-0.49, maker-scaffold5935-augustus-gene-0.21, snap_masked-scaffold4711-abinit-gene-0.12, maker-scaffold11304-snap-gene-0.11, augustus_masked-scaffold5331-abinit-gene-0.4, maker-scaffold10220-augustus-gene-0.23, maker-scaffold1282-augustus-gene-0.24, maker-scaffold714-augustus-gene-1.39, maker-scaffold17-snap-gene-1.55, maker-scaffold5890-augustus-gene-0.4, maker-scaffold1758-augustus-gene-3.30, augustus_masked-scaffold11605-abinit-gene-0.6, snap_masked-scaffold4486-abinit-gene-0.16, snap_masked-scaffold7689-abinit-gene-0.38, maker-scaffold6556-augustus-gene-0.23, augustus_masked-scaffold5603-abinit-gene-0.0, maker-scaffold773-snap-gene-0.35, maker-scaffold5712-snap-gene-1.41, maker-scaffold8186-augustus-gene-0.46, maker-scaffold2224-snap-gene-0.40, maker-scaffold3641-snap-gene-0.23, maker-scaffold4505-augustus-gene-0.29, maker-scaffold2426-augustus-gene-1.34, maker-scaffold1820-augustus-gene-1.37, maker-scaffold3635-snap-gene-0.27,
maker-scaffold11318-snap-gene-0.8, maker-scaffold5345-snap-gene-0.42, maker-scaffold7048-augustus-gene-0.36, maker-scaffold11989-augustus-gene-0.28, maker-scaffold2533-augustus-gene-0.23, maker-scaffold3333-snap-gene-0.47, maker-scaffold12628-snap-gene-0.21, maker-scaffold7608-snap-gene-0.40, maker-scaffold2890-augustus-gene-1.34, maker-scaffold1570-snap-gene-0.37, maker-scaffold7689-augustus-gene-0.48, maker-scaffold5391-augustus-gene-0.13, maker-scaffold7107-augustus-gene-0.17, maker-scaffold4122-snap-gene-1.47, snap_masked-scaffold2074-abinit-gene-3.29, maker-scaffold6040-snap-gene-1.37, augustus_masked-scaffold1732-abinit-gene-1.4, maker-scaffold5803-snap-gene-0.43, augustus_masked-scaffold4552-abinit-gene-1.3, maker-scaffold15174-augustus-gene-0.15, maker-scaffold2406-augustus-gene-0.16, maker-scaffold7158-augustus-gene-0.45, maker-scaffold1056-augustus-gene-0.41, maker-scaffold231-augustus-gene-2.43, maker-scaffold5804-augustus-gene-0.46,
maker-scaffold5555-augustus-gene-0.7, maker-scaffold8935-snap-gene-0.18, maker-scaffold592-snap-gene-1.49, maker-scaffold738-augustus-gene-0.31, maker-scaffold4515-augustus-gene-1.24, snap_masked-scaffold3971-abinit-gene-0.28, maker-scaffold1949-snap-gene-0.29, maker-scaffold6599-snap-gene-0.20, snap_masked-scaffold12946-abinit-gene-0.14, maker-scaffold2795-snap-gene-0.18, maker-scaffold5080-snap-gene-0.37, maker-scaffold9643-augustus-gene-0.14, maker-scaffold4585-snap-gene-1.48, maker-scaffold7180-augustus-gene-0.19, maker-scaffold16157-augustus-gene-0.9, maker-scaffold3635-augustus-gene-0.25, maker-scaffold3548-augustus-gene-2.44, maker-scaffold2056-augustus-gene-0.33, snap_masked-scaffold4519-abinit-gene-1.21, maker-scaffold6624-snap-gene-0.26, maker-scaffold105-snap-gene-6.38, maker-scaffold4314-augustus-gene-2.30, maker-scaffold2372-snap-gene-2.43, maker-scaffold1137-snap-gene-1.33, maker-scaffold15659-snap-gene-0.15,
maker-scaffold2957-snap-gene-0.25, snap_masked-scaffold8891-abinit-gene-0.22, augustus_masked-scaffold5376-abinit-gene-1.5, maker-scaffold4604-snap-gene-1.31, maker-scaffold3395-augustus-gene-0.25, snap_masked-scaffold8824-abinit-gene-0.8, augustus_masked-scaffold4314-abinit-gene-1.1, maker-scaffold296-augustus-gene-0.36, maker-scaffold633-augustus-gene-1.35, maker-scaffold2692-snap-gene-0.31, maker-scaffold5899-augustus-gene-0.11, maker-scaffold1994-snap-gene-0.40, snap_masked-scaffold5660-abinit-gene-0.24, augustus_masked-scaffold8-abinit-gene-0.3, maker-scaffold675-augustus-gene-0.9, maker-scaffold2428-snap-gene-1.41, maker-scaffold1628-augustus-gene-1.49, maker-scaffold105-augustus-gene-3.41, maker-scaffold4802-snap-gene-1.32, maker-scaffold635-snap-gene-0.42, maker-scaffold37-snap-gene-0.44, maker-scaffold8262-snap-gene-1.17, maker-scaffold1098-snap-gene-2.52, augustus_masked-C8523991-abinit-gene-0.0, maker-scaffold4585-snap-gene-1.46,
augustus_masked-scaffold4106-abinit-gene-1.15, maker-scaffold473-augustus-gene-2.22, augustus_masked-scaffold2025-abinit-gene-1.9, maker-scaffold20-snap-gene-0.26, maker-scaffold2985-augustus-gene-0.16, snap_masked-scaffold4725-abinit-gene-0.13, maker-scaffold1590-snap-gene-0.30, maker-scaffold10611-snap-gene-1.13, maker-scaffold9388-snap-gene-0.24, augustus_masked-scaffold1092-abinit-gene-1.6, maker-scaffold3695-snap-gene-1.9, maker-scaffold3250-augustus-gene-1.23, snap_masked-scaffold3225-abinit-gene-0.11, augustus_masked-scaffold11828-abinit-gene-0.3, snap_masked-scaffold1984-abinit-gene-0.15, maker-scaffold18354-snap-gene-0.9, maker-scaffold1180-snap-gene-1.15, maker-scaffold11940-augustus-gene-0.15, maker-scaffold6771-snap-gene-0.42, maker-scaffold7786-snap-gene-0.32, maker-scaffold3818-snap-gene-1.35, snap_masked-scaffold1698-abinit-gene-0.28, augustus_masked-scaffold1585-abinit-gene-1.10, maker-scaffold4107-snap-gene-1.28, maker-scaffold5892-snap-gene-0.25,
maker-scaffold5311-snap-gene-2.35, snap_masked-scaffold902-abinit-gene-0.23, augustus_masked-scaffold2680-abinit-gene-0.8, maker-scaffold11235-snap-gene-0.12, maker-scaffold1017-snap-gene-0.30, maker-scaffold1113-augustus-gene-0.25, maker-scaffold1062-augustus-gene-3.40, maker-scaffold3633-augustus-gene-0.11, maker-scaffold5133-snap-gene-0.38, maker-scaffold763-snap-gene-1.28, augustus_masked-scaffold3794-abinit-gene-0.4, maker-scaffold6855-augustus-gene-0.15, maker-scaffold2079-snap-gene-1.36, maker-scaffold2558-snap-gene-0.26, maker-scaffold2033-augustus-gene-0.37, augustus_masked-scaffold5558-abinit-gene-0.0, maker-scaffold358-augustus-gene-1.14, maker-scaffold6192-augustus-gene-2.26, maker-scaffold13416-augustus-gene-0.7, augustus_masked-scaffold5719-abinit-gene-0.10, snap_masked-scaffold1346-abinit-gene-2.32, maker-scaffold3548-augustus-gene-0.42, maker-scaffold2045-snap-gene-3.60, maker-scaffold368-snap-gene-1.43, maker-scaffold3435-snap-gene-0.43,
maker-scaffold815-snap-gene-1.50, maker-scaffold2552-snap-gene-0.42, augustus_masked-scaffold11196-abinit-gene-0.1, maker-scaffold8257-snap-gene-0.19, maker-scaffold2244-augustus-gene-4.44, maker-scaffold3146-augustus-gene-0.16, augustus_masked-scaffold119-abinit-gene-3.9, maker-scaffold2452-snap-gene-0.36, maker-scaffold523-snap-gene-0.12, maker-scaffold3183-augustus-gene-0.38, maker-scaffold146-snap-gene-0.40, maker-scaffold6509-snap-gene-0.9, maker-scaffold4406-augustus-gene-0.27, maker-scaffold2360-augustus-gene-1.40, augustus_masked-scaffold416-abinit-gene-2.11, augustus_masked-C8358887-abinit-gene-0.0, maker-scaffold6749-snap-gene-0.30, augustus_masked-scaffold8800-abinit-gene-0.13, augustus_masked-scaffold2112-abinit-gene-2.5, snap_masked-scaffold5411-abinit-gene-0.13, maker-scaffold1256-augustus-gene-0.26, maker-scaffold6915-snap-gene-0.38, augustus_masked-scaffold2175-abinit-gene-0.0, maker-scaffold2628-augustus-gene-1.46, augustus_masked-scaffold699-abinit-gene-3.8

Regulon: maker-scaffold7926-augustus-gene-0.14 targets
